MapMan bin: Carbohydrate metabolism > starch metabolism > biosynthesis > starch synthase activities > starch synthase (SS5)
Species: Oryza sativa Japonica Group
Database: MapMan bin assignment (MapMan store resource 541)
Identifier: 3.2.2.4.5
Parent bin: Carbohydrate metabolism > starch metabolism > biosynthesis > starch synthase activities

Genes assigned to this bin (1):
- LOC4331077 (probable starch synthase 4, chloroplastic/amyloplastic)
